Organism: Zea mays
Source: MapMan bin assignment (MapMan store resource 537)

Genes assigned to this bin (1):
- LOC100282194 (Cysteine desulfurase mitochondrial)

MapMan bin: Coenzyme metabolism > iron-sulfur cluster assembly machinery > mitochondrial ISC system > assembly phase > cysteine desulfurase (NFS1)
Identifier: 7.11.2.1.1
Parent bin: Coenzyme metabolism > iron-sulfur cluster assembly machinery > mitochondrial ISC system > assembly phase
